Menaquinone biosynthesis in Gelidibacter algens

Class: Quinol/quinone metabolism. Proteins placed by automatic annotation (unreviewed entries).

Sub-pathway: menaquinol from 1,4-dihydroxy-2-naphthoate
Step 1 of 2: 1,4-dihydroxy-2-naphthoate polyprenyltransferase (EC 2.5.1.74). Genes: menA (LX77_00139, A0A1A7QZC0)
  an all-trans-polyprenyl diphosphate + 1,4-dihydroxy-2-naphthoate + H(+) = a 2-demethylmenaquinol + CO2 + diphosphate [RHEA:26478]
Step 2 of 2: demethylmenaquinone methyltransferase (EC 2.1.1.163). Genes: menG (LX77_02594, A0A327S1W0)
  a 2-demethylmenaquinol + S-adenosyl-L-methionine = a menaquinol + S-adenosyl-L-homocysteine + H(+) [RHEA:42640]

Not placed at a step:
Member: 2-succinyl-5-enolpyruvyl-6-hydroxy-3-cyclohexene-1-carboxylic-acid synthase (EC 2.2.1.9). Genes: menD (LX77_00142, A0A1A7QY06)
  isochorismate + 2-oxoglutarate + H(+) = 5-enolpyruvoyl-6-hydroxy-2-succinyl-cyclohex-3-ene-1-carboxylate + CO2 [RHEA:25593]
Member: 1,4-dihydroxy-2-naphthoyl-CoA synthase (EC 4.1.3.36). Genes: menB (LX77_00140, A0A1A7R043)
  2-succinylbenzoyl-CoA + H(+) = 1,4-dihydroxy-2-naphthoyl-CoA + H2O [RHEA:26562]
